Protein homeostasis > protein quality control > Hsp60 chaperone system > Hsp60-co-chaperone (Hsp10)
Allium sativum, MapMan bin assignment (PLAZA 5.0)

Identifier: 19.1.7.3
Parent bin: Protein homeostasis > protein quality control > Hsp60 chaperone system

Genes assigned to this bin (3):
- Asa3G01552
- Asa7G07166
- Asa2G01039
